L-threonine biosynthesis in Variimorphobacter saccharofermentans

Class: Amino-acid biosynthesis. Proteins placed by automatic annotation (unreviewed entries).

Sub-pathway: L-threonine from L-aspartate
Step 1 of 5: aspartate kinase (EC 2.7.2.4). Genes: H0486_01535 (A0A839JWE3)
  L-aspartate + ATP = 4-phospho-L-aspartate + ADP [RHEA:23776]
Step 3 of 5: homoserine dehydrogenase (EC 1.1.1.3). Genes: H0486_01525 (A0A839JV74)
  L-homoserine + NADP(+) = L-aspartate 4-semialdehyde + NADPH + H(+) [RHEA:15761]
